EMBL GEMs Xenorhabdus innexi HGB1681 deposited as PTA 6826 in the American Type Culture Collection: Folate Metabolism
Organism: Xenorhabdus innexi HGB1681 deposited as PTA 6826 in the American Type Culture Collection
9 reactions and 10 genes.
The model file names no subsystems; reactions are grouped by the subsystem or pathway that their identifiers have in BiGG, VMH, KEGG or MetaCyc, so a group may be only a fragment of its pathway.

1. Glycolaldehyde dehydrogenase (GCALDD), EC 1.2.1.21
   Glycolaldehyde + H2O + NAD+ => Glycolate + 2 H+ + NADH  (cytosol)
   Genes: WP_086953101.1

2. Aminomethyltransferase (FOMETRi), EC 2.1.2.10
   5-Formyltetrahydrofolate + H+ => H2O + 5,10-Methenyltetrahydrofolate  (cytosol)
   Genes: WP_086955932.1

3. Methenyltetrahydrofolate cyclohydrolase (MTHFC), EC 3.5.4.9
   H2O + 5,10-Methenyltetrahydrofolate <=> 10-Formyltetrahydrofolate + H+  (cytosol)
   Genes: WP_086955579.1

4. Formyltetrahydrofolate deformylase (FTHFD), EC 3.5.1.10
   10-Formyltetrahydrofolate + H2O => Formate + H+ + 5,6,7,8-Tetrahydrofolate  (cytosol)
   Genes: WP_086953288.1

5. Glycine Cleavage System (GLYCL), EC 2.1.2.10
   Glycine + NAD+ + 5,6,7,8-Tetrahydrofolate => CO2 + 5,10-Methylenetetrahydrofolate + NADH + Ammonium  (cytosol)
   Genes: WP_086955916.1 and WP_086955941.1 and WP_086955943.1 and WP_086955944.1

6. Methylenetetrahydrofolate dehydrogenase (NADP) (MTHFD), EC 1.5.1.5
   5,10-Methylenetetrahydrofolate + NADP+ <=> 5,10-Methenyltetrahydrofolate + NADPH  (cytosol)
   Genes: WP_086955579.1

7. Tetrahydrofolate aminomethyltransferase (THFAT), EC 2.1.2.10
   H2O + 5,10-Methenyltetrahydrofolate => 5-Formyltetrahydrofolate + H+  (cytosol)
   Genes: WP_086956070.1

8. 5,10-methylenetetrahydrofolate reductase (NADH) (MTHFR2), EC 1.5.1.20
   2 H+ + 5,10-Methylenetetrahydrofolate + NADH => 5-Methyltetrahydrofolate + NAD+  (cytosol)
   Genes: WP_086954985.1

9. 5,10-methylenetetrahydrofolate reductase (NADH) (MTHFR2_1), EC 1.5.1.20
   H+ + 5,10-Methylenetetrahydrofolate + NADH => 5-Methyltetrahydrofolate + NAD+  (cytosol)
   Genes: WP_086954985.1